# Fructose and mannose metabolism - Alkalibacterium sp. f15
KEGG pathway alkf00051
Organism: Alkalibacterium sp. f15 (Prokaryotes > Bacteria > Bacilli > Alkalibacterium)
Derived from the reference map by orthology, which does not show that the pathway is active here.
Only part of this genome's gene assignments is listed here.
Class: Metabolism > Carbohydrate metabolism

Reactions
  D-Fructose 6-phosphate => D-Fructose 1,6-bisphosphate. ATP + D-Fructose 6-phosphate <=> ADP + D-Fructose 1,6-bisphosphate (R00756, EC 2.7.1.11). Catalysed by 6-phosphofructokinase 1: pfkA (ACO1PF_01110).
  D-Fructose 1,6-bisphosphate => D-Fructose 6-phosphate. D-Fructose 1,6-bisphosphate + H2O <=> D-Fructose 6-phosphate + Orthophosphate (R00762, EC 3.1.3.11). Catalysed by fructose-1,6-bisphosphatase III: ACO1PF_07885.
  D-Glyceraldehyde 3-phosphate <=> Glycerone phosphate (R01015, EC 5.3.1.1). Catalysed by triosephosphate isomerase (TIM): tpiA (ACO1PF_08450).
  D-Fructose 1-phosphate => D-Fructose 1,6-bisphosphate. ATP + D-Fructose 1-phosphate <=> ADP + D-Fructose 1,6-bisphosphate (R13203, EC 2.7.1.56). Catalysed by 1-phosphofructokinase: pfkB (ACO1PF_12170).
  alpha-D-Glucose <=> D-Fructose (R00878, EC 5.3.1.5). Catalysed by xylose isomerase: xylA (ACO1PF_10930).
